# Secondary metabolism > phenolics > flavonoid biosynthesis > flavonol glycosides > flavonol 3-O-glycosyltransferase

Organism: Lotus japonicus
Source: MapMan bin assignment (MapMan store resource 543)

Genes assigned to this bin (3):
- lotjagi4g1v0077300
- lotjagi4g1v0077400
- lotjagi4g1v0077500

Identifier: 9.2.2.7.1
Parent bin: Secondary metabolism > phenolics > flavonoid biosynthesis > flavonol glycosides
